lactose and galactose degradation I in Paragemmobacter aquarius
Subsystem of Gemmobacter-aquarius (paromita98/RECONSTRUCTION-OF-GENOME-SCALE-METABOLIC-MODEL), a genome-scale metabolic model of Paragemmobacter aquarius. It holds 3 reactions and 2 genes.

1. ATP:D-tagatose-6-phosphate 1-phosphotransferase (rxn02314_c0), EC 2.7.1.11
   ATP + D-Tagatose 6-phosphate => H+ + ADP + D-Tagatose 1,6-biphosphate  (cytosol)

2. D-tagatose 1,6-bisphosphate D-glyceraldehyde-3-phosphate-lyase (glycerone-phosphate-forming) (rxn00787_c0), EC 4.1.2.40
   D-Tagatose 1,6-biphosphate <=> Glycerone-phosphate + Glyceraldehyde3-phosphate  (cytosol)
   Genes: NZ_CP028918_1_109041_107827

3. Lactose 6-phosphate 6-phosphogalactohydrolase (rxn02332_c0), EC 3.2.1.85
   H2O + Lactose-6-phosphate => beta-D-Glucose + 6-Phospho-D-galactose  (cytosol)
   Genes: NZ_CP028918_1_1676882_1675578

Genes: NZ_CP028918_1_109041_107827, NZ_CP028918_1_1676882_1675578